# Protein homeostasis > autophagy > phagophore expansion > ATG8-phosphatidylethanolamine conjugation system > ATG8-maturation peptidase (ATG4)

Organism: Oryza sativa ssp. japonica
Source: MapMan bin assignment (PLAZA 5.0)

Genes assigned to this bin (2):
- LOC4333022 (cysteine protease ATG4A-like)
- LOC4337435 (cysteine protease ATG4B-like)

Identifier: 19.3.3.4.2
Parent bin: Protein homeostasis > autophagy > phagophore expansion > ATG8-phosphatidylethanolamine conjugation system
